Methane metabolism - Aminipila butyrica
KEGG pathway abut00680
Organism: Aminipila butyrica (Prokaryotes > Bacteria > Clostridia > Aminipila)
Derived from the reference map by orthology, which does not show that the pathway is active here.
Class: Metabolism > Energy metabolism

Methane is metabolized principally by methanotrophs and methanogens in the global carbon cycle. Methanotrophs consume methane as the only source of carbon, while methanogens produce methane as a metabolic byproduct. Methylotrophs, which are microorganisms that can obtain energy for growth by oxidizing one-carbon compounds, such as methanol and methane, are situated between methanotrophs and methanogens. Methanogens can obtain energy for growth by converting a limited number of substrates to methane under anaerobic conditions. Three types of methanogenic pathways are known: CO2 to methane, methanol to methane, and acetate to methane. Methanogens use 2-mercaptoethanesulfonate (CoM; coenzyme M) as the terminal methyl carrier in methanogenesis and have four enzymes for CoM biosynthesis. Coenzyme B-Coenzyme M heterodisulfide reductase (Hdr), requiring for the final reaction steps of methanogenic pathway, is divided into two types: cytoplasmic HdrABC in most methanogens and membrane-bound HdrED in Methanosarcina species. In methanotrophs and methyltrophs methane is oxidized to form formaldehyde, which is at the diverging point for further oxidation to CO2 for energy source and assimilation for biosynthesis. There are three pathways that convert formaldehyde to C2 or C3 compounds: serine pathway, ribulose monophosphate pathway, and xylulose monophosphate pathway. The first two pathways are found in prokaryotes and the third is found in yeast. As a special case of methylotrophs, various amines can be used as carbon sources in trimethylamine metabolism.

Serine biosynthesis, glycerate-3P => serine (module M00020, partly present)
Step 1: 3-Phospho-D-glycerate => 3-Phosphonooxypyruvate. 3-Phospho-D-glycerate + NAD+ <=> 3-Phosphonooxypyruvate + NADH + H+ (R01513, EC 1.1.1.95). Catalysed by D-3-phosphoglycerate dehydrogenase / 2-oxoglutarate reductase: Ami103574_03090.
Step 2: 3-Phosphonooxypyruvate => O-Phospho-L-serine. O-Phospho-L-serine + 2-Oxoglutarate <=> 3-Phosphonooxypyruvate + L-Glutamate (R04173, EC 2.6.1.52). Catalysed by phosphoserine aminotransferase: serC (Ami103574_03095).
Step 3: O-Phospho-L-serine => L-Serine. Reaction R00582. No gene is listed for this step.

Formaldehyde assimilation, ribulose monophosphate pathway (module M00345, partly present)
Step 1: D-Ribulose 5-phosphate + Formaldehyde => D-arabino-Hex-3-ulose 6-phosphate. Reaction R05338. No gene is listed for this step.
Step 2: D-arabino-Hex-3-ulose 6-phosphate => D-Fructose 6-phosphate. Reaction R05339. No gene is listed for this step.
Step 3: D-Fructose 6-phosphate => D-Fructose 1,6-bisphosphate. ATP + D-Fructose 6-phosphate <=> ADP + D-Fructose 1,6-bisphosphate (R00756, EC 2.7.1.11). Catalysed by 6-phosphofructokinase 1: pfkA (Ami103574_12315).
Step 4: D-Fructose 1,6-bisphosphate <=> D-Glyceraldehyde 3-phosphate. D-Fructose 1,6-bisphosphate <=> Glycerone phosphate + D-Glyceraldehyde 3-phosphate (R01068, EC 4.1.2.13). Catalysed by fructose-bisphosphate aldolase, class II: fba (Ami103574_13190).

Further reactions
* Hydroxypyruvate => D-Glycerate. D-Glycerate + NAD+ <=> Hydroxypyruvate + NADH + H+ (R01388, EC 1.1.1.29). Catalysed by glycerate dehydrogenase: Ami103574_03070.
* 2-Phospho-D-glycerate <=> Phosphoenolpyruvate. 2-Phospho-D-glycerate <=> Phosphoenolpyruvate + H2O (R00658, EC 4.2.1.11). Catalysed by enolase 1/2/3: eno (Ami103574_12050).
* Acetate <=> Acetyl phosphate. ATP + Acetate <=> ADP + Acetyl phosphate (R00315, EC 2.7.2.1). Catalysed by acetate kinase: Ami103574_08560.
* Trimethylamine => 2-(Methylthio)ethanesulfonate. Trimethylamine + Coenzyme M <=> 2-(Methylthio)ethanesulfonate + Dimethylamine (R09124, EC 2.1.1.250). Catalysed by trimethylamine---corrinoid protein Co-methyltransferase: Ami103574_12120, Ami103574_12125; trimethylamine corrinoid protein: Ami103574_12110, Ami103574_12130.
* D-Fructose 1,6-bisphosphate => D-Fructose 6-phosphate. D-Fructose 1,6-bisphosphate + H2O <=> D-Fructose 6-phosphate + Orthophosphate (R00762, EC 3.1.3.11). Catalysed by fructose-1,6-bisphosphatase III: Ami103574_04045.
* CO2 <=> CO. CO + H2O + 2 Oxidized ferredoxin <=> CO2 + 2 Reduced ferredoxin + 2 H+ (R07157, EC 1.2.7.4). Catalysed by anaerobic carbon-monoxide dehydrogenase iron sulfur subunit: Ami103574_09480; anaerobic carbon-monoxide dehydrogenase catalytic subunit: cooS (Ami103574_08595), Ami103574_09485.
* 2-Phospho-D-glycerate <=> 3-Phospho-D-glycerate (R01518, EC 5.4.2.12). Catalysed by 2,3-bisphosphoglycerate-independent phosphoglycerate mutase: Ami103574_06495; 2,3-bisphosphoglycerate-independent phosphoglycerate mutase: Ami103574_03100.
* Formate => CO2. Formate + NAD+ <=> H+ + CO2 + NADH (R00519, EC 1.17.1.9). Catalysed by formate dehydrogenase major subunit: Ami103574_11145.
* Acetyl-CoA => Pyruvate. 2 Reduced ferredoxin + Acetyl-CoA + CO2 + 2 H+ <=> 2 Oxidized ferredoxin + Pyruvate + CoA (R01196, EC 1.2.7.1). Catalysed by pyruvate ferredoxin oxidoreductase alpha subunit: porA (Ami103574_10490); pyruvate ferredoxin oxidoreductase beta subunit: Ami103574_10485; pyruvate ferredoxin oxidoreductase delta subunit: Ami103574_10495; pyruvate ferredoxin oxidoreductase gamma subunit: Ami103574_10500.

Compounds on the reference map, across all species
CO2; Pyruvate; Acetyl-CoA; Acetate; Oxaloacetate; Glycine; Glyoxylate; Formate; L-Serine; Formaldehyde; Phosphoenolpyruvate; L-Tyrosine; D-Fructose 6-phosphate; Tetrahydrofolate; Glycerone phosphate; D-Glyceraldehyde 3-phosphate; Methanol; 5,10-Methylenetetrahydrofolate; (S)-Malate; Hydroxypyruvate; Glycerone; 3-Phospho-D-glycerate; D-Ribulose 5-phosphate; Methylamine; Acetyl phosphate; D-Xylulose 5-phosphate; CO; D-Glycerate; 2-Oxoadipate; D-Fructose 1,6-bisphosphate; Tyramine; Dimethylamine; Trimethylamine; Sulfoacetaldehyde; 2-Phospho-D-glycerate; Methanofuran; Coenzyme F420; Formylmethanofuran; O-Phospho-L-serine; S-Formylglutathione; N-Methyl-L-glutamate; Reduced coenzyme F420; Trimethylamine N-oxide; 5,6,7,8-Tetrahydromethanopterin; 5-Formyl-5,6,7,8-tetrahydromethanopterin; Methane; 3-Phosphonooxypyruvate; Coenzyme M; 2-(Methylthio)ethanesulfonate; 5,10-Methenyltetrahydromethanopterin; L-Malyl-CoA; 5,10-Methylenetetrahydromethanopterin; 5-Methyl-5,6,7,8-tetrahydromethanopterin; Coenzyme B; 5-Amino-6-(1-D-ribitylamino)uracil; Coenzyme M 7-mercaptoheptanoylthreonine-phosphate heterodisulfide; 3-Sulfopyruvate; D-arabino-Hex-3-ulose 6-phosphate; (2R)-O-Phospho-3-sulfolactate; (2R)-3-Sulfolactate; S-(Hydroxymethyl)glutathione; (R)-(Homo)2-citrate; 2-Oxopimelate; 2-Oxosuberate; 7-Oxoheptanoic acid; 7-Mercaptoheptanoic acid; 7-Mercaptoheptanoylthreonine; (-)-threo-Iso(homo)2-citrate; (R)-(Homo)3-citrate; (-)-threo-Iso(homo)3-citrate; 5-Methyl-H4SPT; Tetrahydrosarcinapterin; Coenzyme F420-3; Coenzyme F420-1; Coenzyme F420-0; 7,8-Didemethyl-8-hydroxy-5-deazariboflavin; (2S)-Lactyl-2-diphospho-5'-guanosine; (2S)-2-Phospholactate; cis-(Homo)2-aconitate; cis-(Homo)3-aconitate; gamma-Glutamyltyramine; (5-Formylfuran-3-yl)methyl phosphate; [5-(Aminomethyl)furan-3-yl]methyl phosphate; [5-(Aminomethyl)furan-3-yl]methyl diphosphate; (4-{4-[2-(gamma-L-Glutamylamino)ethyl]phenoxymethyl}furan-2-yl)methanamine; 5-Amino-5-(4-hydroxybenzyl)-6-(D-ribitylimino)-5,6-dihydrouracil; Dehydro coenzyme F420-0; Enolpyruvoyl-2-diphospho-5'-guanosine

Related pathways
* Glycolysis / Gluconeogenesis; Pentose phosphate pathway; Glycine, serine and threonine metabolism; Lysine biosynthesis; Glyoxylate and dicarboxylate metabolism; Other carbon fixation pathways; Riboflavin metabolism; Folate biosynthesis; Nitrogen metabolism; Sulfur metabolism
